Molybdopterin biosynthesis in Natranaerovirga hydrolytica

Class: Cofactor biosynthesis. Proteins placed by automatic annotation (unreviewed entries).

Member: molybdopterin molybdotransferase (EC 2.10.1.1). Genes: EDC19_0166 (A0A4R1N196)
  adenylyl-molybdopterin + molybdate = Mo-molybdopterin + AMP + H(+) [RHEA:35047]
Member: GTP 3',8-cyclase (EC 4.1.99.22). Genes: moaA (EDC19_0146, A0A4R1N176)
  GTP + AH2 + S-adenosyl-L-methionine = (8S)-3',8-cyclo-7,8-dihydroguanosine 5'-triphosphate + 5'-deoxyadenosine + L-methionine + A + H(+) [RHEA:49576]
Member: cyclic pyranopterin monophosphate synthase (EC 4.6.1.17). Genes: moaC (EDC19_0147, A0A4R1MXC8)
  (8S)-3',8-cyclo-7,8-dihydroguanosine 5'-triphosphate = cyclic pyranopterin phosphate + diphosphate [RHEA:49580]
Other members. Genes: EDC19_0145 (A0A4R1N556)
